Organism: Octadecabacter arcticus 238. Proteins placed by automatic annotation (unreviewed entries).

Member: phosphatidylglycerol--prolipoprotein diacylglyceryl transferase (EC 2.5.1.145). Genes: lgt (OA238_c32220, M9RLZ5)
  L-cysteinyl-[prolipoprotein] + a 1,2-diacyl-sn-glycero-3-phospho-(1'-sn-glycerol) = an S-1,2-diacyl-sn-glyceryl-L-cysteinyl-[prolipoprotein] + sn-glycerol 1-phosphate + H(+) [RHEA:56712]

Pathway: lipoprotein biosynthesis (diacylglyceryl transfer) (protein modification) in Octadecabacter arcticus 238.
